# Lipoic acid metabolism - Saccharothrix camelliae
KEGG pathway scah00785
Organism: Saccharothrix camelliae (Prokaryotes > Bacteria > Actinomycetota > Saccharothrix)
Derived from the reference map by orthology, which does not show that the pathway is active here.
Only part of this genome's gene assignments is listed here.
Class: Metabolism > Metabolism of cofactors and vitamins

## Reactions
  Pyruvate + Thiamin diphosphate => 2-(alpha-Hydroxyethyl)thiamine diphosphate. Pyruvate + Thiamin diphosphate <=> 2-(alpha-Hydroxyethyl)thiamine diphosphate + CO2 (R00014, EC 1.2.4.1). Catalysed by pyruvate dehydrogenase E1 component: aceE (AB0F89_36900).
  2-(alpha-Hydroxyethyl)thiamine diphosphate + Enzyme N6-(lipoyl)lysine <=> [Dihydrolipoyllysine-residue acetyltransferase] S-acetyldihydrolipoyllysine + Thiamin diphosphate (R03270, EC 1.2.4.1). Catalysed by pyruvate dehydrogenase E1 component: aceE.
  Enzyme N6-(dihydrolipoyl)lysine <=> Enzyme N6-(lipoyl)lysine. Enzyme N6-(dihydrolipoyl)lysine + NAD+ <=> Enzyme N6-(lipoyl)lysine + NADH + H+ (R07618, EC 1.8.1.4). Catalysed by dihydrolipoyl dehydrogenase: lpdA (AB0F89_13170), lpdA (AB0F89_36805).
  Dihydrolipoylprotein <=> Lipoylprotein. Dihydrolipoylprotein + NAD+ <=> Lipoylprotein + NADH + H+ (R03815, EC 1.8.1.4). Catalysed by dihydrolipoyl dehydrogenase: lpdA.
  Links Thiamin diphosphate + 3-Methyl-2-oxobutanoic acid and 2-Methyl-1-hydroxypropyl-ThPP. 3-Methyl-2-oxobutanoic acid + Thiamin diphosphate <=> 2-Methyl-1-hydroxypropyl-ThPP + CO2 (R07599, EC 1.2.4.4). Catalysed by 2-oxoisovalerate dehydrogenase E1 component subunit alpha: pdhA (AB0F89_07895), pdhA (AB0F89_29325).
  Links 2-Methyl-1-hydroxypropyl-ThPP + Enzyme N6-(lipoyl)lysine and Thiamin diphosphate + [Dihydrolipoyllysine-residue (2-methylpropanoyl)transferase] S-(2-methylpropanoyl)dihydrolipoyllysine. 2-Methyl-1-hydroxypropyl-ThPP + Enzyme N6-(lipoyl)lysine <=> [Dihydrolipoyllysine-residue (2-methylpropanoyl)transferase] S-(2-methylpropanoyl)dihydrolipoyllysine + Thiamin diphosphate (R07600, EC 1.2.4.4). Catalysed by 2-oxoisovalerate dehydrogenase E1 component subunit alpha: pdhA.
  Links Thiamin diphosphate + 4-Methyl-2-oxopentanoate and 3-Methyl-1-hydroxybutyl-ThPP. 4-Methyl-2-oxopentanoate + Thiamin diphosphate <=> 3-Methyl-1-hydroxybutyl-ThPP + CO2 (R07601, EC 1.2.4.4). Catalysed by 2-oxoisovalerate dehydrogenase E1 component subunit alpha: pdhA.
  Links 3-Methyl-1-hydroxybutyl-ThPP + Enzyme N6-(lipoyl)lysine and Thiamin diphosphate + [Dihydrolipoyllysine-residue (2-methylpropanoyl)transferase] S-(3-methylbutanoyl)dihydrolipoyllysine. 3-Methyl-1-hydroxybutyl-ThPP + Enzyme N6-(lipoyl)lysine <=> [Dihydrolipoyllysine-residue (2-methylpropanoyl)transferase] S-(3-methylbutanoyl)dihydrolipoyllysine + Thiamin diphosphate (R07602, EC 1.2.4.4). Catalysed by 2-oxoisovalerate dehydrogenase E1 component subunit alpha: pdhA.
  Links Thiamin diphosphate + (S)-3-Methyl-2-oxopentanoic acid and 2-Methyl-1-hydroxybutyl-ThPP. (S)-3-Methyl-2-oxopentanoic acid + Thiamin diphosphate <=> 2-Methyl-1-hydroxybutyl-ThPP + CO2 (R07603, EC 1.2.4.4). Catalysed by 2-oxoisovalerate dehydrogenase E1 component subunit alpha: pdhA.
  Links 2-Methyl-1-hydroxybutyl-ThPP + Enzyme N6-(lipoyl)lysine and Thiamin diphosphate + [Dihydrolipoyllysine-residue (2-methylpropanoyl)transferase] S-(2-methylbutanoyl)dihydrolipoyllysine. 2-Methyl-1-hydroxybutyl-ThPP + Enzyme N6-(lipoyl)lysine <=> [Dihydrolipoyllysine-residue (2-methylpropanoyl)transferase] S-(2-methylbutanoyl)dihydrolipoyllysine + Thiamin diphosphate (R07604, EC 1.2.4.4). Catalysed by 2-oxoisovalerate dehydrogenase E1 component subunit alpha: pdhA.
